AGORA2 Bacteroides fragilis BOB25: Transport, periplasmatic (part 1 of 2)
Organism: Bacteroides fragilis BOB25
266 reactions.

- meso-2,6-Diaminoheptanedioate [extracellular space] ⇌ meso-2,6-Diaminoheptanedioate [periplasm]. meso-2,6-Diaminoheptanedioate diffusion extracellular to periplasm, no gene assigned.
- meso-2,6-Diaminoheptanedioate [periplasm] + H+ [periplasm] ⇌ meso-2,6-Diaminoheptanedioate [cytosol] + H+ [cytosol]. meso-2,6-Diaminoheptanedioate transport via proton symport, reversible, periplasmatic, no gene assigned.
- 2-Oxobutanoate [extracellular space] ⇌ 2-Oxobutanoate [periplasm]. 2-Oxobutanoate diffusion extracellular to periplasm, no gene assigned.
- 2-Oxobutanoate [periplasm] + H+ [periplasm] ⇌ 2-Oxobutanoate [cytosol] + H+ [cytosol]. 2-Oxobutanoate transport via proton symport, reversible, periplasmatic, no gene assigned.
- 4-Aminobutanoate [extracellular space] ⇌ 4-Aminobutanoate [periplasm]. 4-Aminobutanoate diffusion extracellular to periplasm, no gene assigned.
- 4-Aminobutanoate [periplasm] + H+ [periplasm] ⇌ 4-Aminobutanoate [cytosol] + H+ [cytosol]. Transport of 4-Aminobutyrate  via Proton Symport, Reversible, periplasmatic, no gene assigned.
- 5-Aminosalicylic Acid (Mesalamine) [extracellular space] ⇌ 5-Aminosalicylic Acid (Mesalamine) [periplasm]. 5-aminosalicylic acid (Mesalamine) diffusion extracellular to periplasm, no gene assigned.
- 5-Aminosalicylic Acid (Mesalamine) [periplasm] + H+ [periplasm] ⇌ 5-Aminosalicylic Acid (Mesalamine) [cytosol] + H+ [cytosol]. 5-Aminosalicylic Acid (Mesalamine) transport via proton symport, periplasmatic, no gene assigned.
- 7-Dehydrochenodeoxycholate [extracellular space] ⇌ 7-Dehydrochenodeoxycholate [periplasm]. 7-Dehydrochenodeoxycholate diffusion extracellular to periplasm, no gene assigned.
- 3alpha,12alpha-Dihydroxy-7-oxo-5beta-cholanate [extracellular space] ⇌ 3alpha,12alpha-Dihydroxy-7-oxo-5beta-cholanate [periplasm]. 3alpha,12alpha-Dihydroxy-7-oxo-5beta-cholanate diffusion extracellular to periplasm, no gene assigned.
- 3alpha,12alpha-Dihydroxy-7-oxo-5beta-cholanate [periplasm] + H+ [periplasm] ⇌ 3alpha,12alpha-Dihydroxy-7-oxo-5beta-cholanate [cytosol] + H+ [cytosol]. Bile acid transport, 7-Dehydrocholate, periplasmatic, no gene assigned.
- 4-Aminobenzoyl-Beta-Alanine [extracellular space] ⇌ 4-Aminobenzoyl-Beta-Alanine [periplasm]. 4-Aminobenzoyl-Beta-Alanine diffusion extracellular to periplasm, no gene assigned.
- 4-Aminobenzoyl-Beta-Alanine [periplasm] + H+ [periplasm] ⇌ 4-Aminobenzoyl-Beta-Alanine [cytosol] + H+ [cytosol]. 4-Aminobenzoyl-Beta-Alanine transport via proton symport, periplasmatic, no gene assigned.
- N-acetylneuraminate [extracellular space] ⇌ N-acetylneuraminate [periplasm]. N-acetylneuraminate diffusion extracellular to periplasm, no gene assigned.
- N-acetylneuraminate [periplasm] + ATP [cytosol] + H2O [cytosol] → N-acetylneuraminate [cytosol] + ADP [cytosol] + H+ [cytosol] + phosphate [cytosol]. N-acetylneuraminic acid uptake via ABC transporter, periplasmatic, no gene assigned.
- Acetate [extracellular space] ⇌ Acetate [periplasm]. acetate diffusion extracellular to periplasm, no gene assigned.
- Acetate [periplasm] ⇌ Acetate [cytosol]. acetate transporter, periplasmatic, no gene assigned.
- Adenine [extracellular space] ⇌ Adenine [periplasm]. Adenine diffusion extracellular to periplasm, no gene assigned.
- Adenosine [extracellular space] ⇌ Adenosine [periplasm]. Adenosine diffusion extracellular to periplasm, no gene assigned.
- Adenosine [periplasm] + H+ [periplasm] ⇌ Adenosine [cytosol] + H+ [cytosol]. Adenosine Transport Cnt3, periplasmatic, no gene assigned.
- Adenosylcobalamin [extracellular space] ⇌ Adenosylcobalamin [periplasm]. Adenosylcobalamin diffusion extracellular to periplasm, no gene assigned.
- Adenosylcobalamin [periplasm] + ATP [cytosol] + H2O [cytosol] → Adenosylcobalamin [cytosol] + ADP [cytosol] + H+ [cytosol] + phosphate [cytosol]. Adenosylcobalamin transport via ABC system, periplasmatic, no gene assigned.
- L-alanine [extracellular space] ⇌ L-alanine [periplasm]. L-alanine diffusion extracellular to periplasm, no gene assigned.
- L-alanine [periplasm] + H+ [periplasm] ⇌ L-alanine [cytosol] + H+ [cytosol]. L-Alanine Reversible Transport via Proton Symport, periplasmatic, no gene assigned.
- Amylopectin, 900 repeat units [extracellular space] ⇌ Amylopectin, 900 repeat units [periplasm]. Amylopectin, 900 repeat units diffusion extracellular to periplasm, no gene assigned.
- amylose (n=300 repeat units, alpha-1,4-glc) [extracellular space] ⇌ amylose (n=300 repeat units, alpha-1,4-glc) [periplasm]. amylose (n=300 repeat units, alpha-1,4-glc) diffusion extracellular to periplasm, no gene assigned.
- Arabinoxylan [extracellular space] ⇌ Arabinoxylan [periplasm]. Arabinoxylan, 30 xyl_D, 18 arab_L, 3 gal, 3 glc_D diffusion extracellular to periplasm, no gene assigned.
- Arabinotriose [extracellular space] ⇌ Arabinotriose [periplasm]. Arabinotriose diffusion extracellular to periplasm, no gene assigned.
- L-arabinose [extracellular space] ⇌ L-arabinose [periplasm]. L-arabinose diffusion extracellular to periplasm, no gene assigned.
- L-arabinose [periplasm] + ATP [cytosol] + H2O [cytosol] → ADP [cytosol] + L-arabinose [cytosol] + H+ [cytosol] + phosphate [cytosol]. L-arabinose transport via ABC system, periplasmatic (EC 3.6.3.17), no gene assigned.
- L-arabinose [periplasm] + H+ [periplasm] ⇌ L-arabinose [cytosol] + H+ [cytosol]. L-arabinose transport via proton symport, periplasmatic, no gene assigned.
- L-arginine [extracellular space] ⇌ L-arginine [periplasm]. L-arginine diffusion extracellular to periplasm, no gene assigned.
- L-arginine [periplasm] + H+ [periplasm] → L-arginine [cytosol] + H+ [cytosol]. L arginine transport in via proton symport, periplasmatic, no gene assigned.
- Arsenobetaine [extracellular space] ⇌ Arsenobetaine [periplasm]. Arsenobetaine diffusion extracellular to periplasm, no gene assigned.
- Arsenobetaine [periplasm] + ATP [cytosol] + H2O [cytosol] → ADP [cytosol] + Arsenobetaine [cytosol] + H+ [cytosol] + phosphate [cytosol]. arsenobetaine transport in via ABC system, periplasmatic, no gene assigned.
- Benzamide [periplasm] + H+ [periplasm] ⇌ Benzamide [cytosol] + H+ [cytosol]. Benzamide transport via proton symport, periplasm, no gene assigned.
- Balsalazide [extracellular space] ⇌ Balsalazide [periplasm]. Balsalazide diffusion extracellular to periplasm, no gene assigned.
- Balsalazide [periplasm] + H+ [periplasm] ⇌ Balsalazide [cytosol] + H+ [cytosol]. Balsalazide transport via proton symport, periplasmatic, no gene assigned.
- benzoate [cytosol] → benzoate [periplasm]. beta-glucuronidase reaction product export Benzoate, periplasmatic, no gene assigned.
- benzoate [extracellular space] ⇌ benzoate [periplasm]. benzoate diffusion extracellular to periplasm, no gene assigned.
- chenodeoxycholate [extracellular space] ⇌ chenodeoxycholate [periplasm]. chenodeoxycholate diffusion extracellular to periplasm, no gene assigned.
- chenodeoxycholate [periplasm] + H+ [periplasm] ⇌ chenodeoxycholate [cytosol] + H+ [cytosol]. Bile acid transport, chenodeoxycholate, periplasmatic, no gene assigned.
- calcium(2+) [extracellular space] ⇌ calcium(2+) [periplasm]. calcium(2+) diffusion extracellular to periplasm (EC 3.6.3.8), no gene assigned.
- calcium(2+) [periplasm] + H+ [cytosol] → calcium(2+) [cytosol] + H+ [periplasm]. Calcium transport via proton antiport, irreversible, periplasmatic, no gene assigned.
- Cob(I)alamin [extracellular space] ⇌ Cob(I)alamin [periplasm]. Cob(I)alamin diffusion extracellular to periplasm, no gene assigned.
- ATP [cytosol] + Cob(I)alamin [periplasm] + H2O [cytosol] → ADP [cytosol] + Cob(I)alamin [cytosol] + H+ [cytosol] + phosphate [cytosol]. Cob(1)alamin transport via ABC system, periplasmatic (EC 3.6.3.33), no gene assigned.
- Cob(II)alamin [extracellular space] ⇌ Cob(II)alamin [periplasm]. Cob(II)alamin diffusion extracellular to periplasm, no gene assigned.
- ATP [cytosol] + Cob(II)alamin [periplasm] + H2O [cytosol] → ADP [cytosol] + Cob(II)alamin [cytosol] + H+ [cytosol] + phosphate [cytosol]. Cob(II)alamin transport via ABC system, periplasmatic, no gene assigned.
- ATP [cytosol] + Cadmium [cytosol] + H2O [cytosol] → ADP [cytosol] + Cadmium [periplasm] + H+ [cytosol] + phosphate [cytosol]. cadmium transport out via ABC system, periplasmatic, no gene assigned.
- Cadmium [cytosol] + H+ [periplasm] + potassium [periplasm] ⇌ Cadmium [periplasm] + H+ [cytosol] + potassium [cytosol]. cadmium transport out via antiport, reversible, periplasmatic, no gene assigned.
- Cadmium [extracellular space] ⇌ Cadmium [periplasm]. Cadmium diffusion extracellular to periplasm, no gene assigned.
- potassium [periplasm] ⇌ potassium [cytosol]. potassium transport via uniport reversible (facilitated diffusion), periplasmatic, no gene assigned.
- H+ [periplasm] + potassium [cytosol] → H+ [cytosol] + potassium [periplasm]. potassium proton antiporter irreversible, periplasmatic, no gene assigned.
- potassium [extracellular space] ⇌ potassium [periplasm]. potassium diffusion extracellular to periplasm, no gene assigned.
- H+ [periplasm] + potassium [periplasm] + Zinc [cytosol] ⇌ H+ [cytosol] + potassium [cytosol] + Zinc [periplasm]. ZN2t4, periplasmatic, no gene assigned.
- Zinc [extracellular space] ⇌ Zinc [periplasm]. Zinc diffusion extracellular to periplasm, no gene assigned.
- ATP [cytosol] + H2O [cytosol] + Zinc [periplasm] → ADP [cytosol] + H+ [cytosol] + phosphate [cytosol] + Zinc [cytosol]. zinc transport via ABC system, periplasmatic (EC 3.6.3.5), no gene assigned.
- Cholate [extracellular space] ⇌ Cholate [periplasm]. Cholate diffusion extracellular to periplasm, no gene assigned.
- Cholate [periplasm] + H+ [periplasm] ⇌ Cholate [cytosol] + H+ [cytosol]. Bile acid transport, cholate, periplasmatic, no gene assigned.
- Citrate [extracellular space] ⇌ Citrate [periplasm]. Citrate diffusion extracellular to periplasm, no gene assigned.
- ATP [cytosol] + 2 Citrate [periplasm] + Fe3+ [periplasm] + H2O [cytosol] → ADP [cytosol] + 2 Citrate [cytosol] + Fe3+ [cytosol] + H+ [cytosol] + phosphate [cytosol]. iron (III) dicitrate transport via ABC system, periplasmatic, no gene assigned.
- Chloride [extracellular space] ⇌ Chloride [periplasm]. Chloride diffusion extracellular to periplasm, no gene assigned.
- Chloride [periplasm] ⇌ Chloride [cytosol]. Major Facilitator(MFS) TCDB:2.A.1.14.6, periplasmatic, no gene assigned.
- CO2 [extracellular space] ⇌ CO2 [periplasm]. carbon dioxide diffusion extracellular to periplasm, no gene assigned.
- CO2 [periplasm] ⇌ CO2 [cytosol]. CO2 Transporter via Diffusion, periplasmatic, no gene assigned.
- Co2+ [extracellular space] ⇌ Co2+ [periplasm]. Co2+ diffusion extracellular to periplasm, no gene assigned.
- Co2+ [cytosol] ⇌ Co2+ [periplasm]. cobalt transport in/out via permease (no H+), periplasmatic, no gene assigned.
- chromate [cytosol] + H+ [periplasm] ⇌ chromate [periplasm] + H+ [cytosol]. chromate transport out via proton antiport, periplasmatic, no gene assigned.
- chromate [extracellular space] ⇌ chromate [periplasm]. chromate diffusion extracellular to periplasm, no gene assigned.
- crotonobetaine [extracellular space] ⇌ crotonobetaine [periplasm]. crotonobetaine diffusion extracellular to periplasm, no gene assigned.
- ATP [cytosol] + crotonobetaine [periplasm] + H2O [cytosol] → ADP [cytosol] + crotonobetaine [cytosol] + H+ [cytosol] + phosphate [cytosol]. Crotono-betaine ABC transport, periplasmatic, no gene assigned.
- Cu2+ [extracellular space] ⇌ Cu2+ [periplasm]. Cu2+ diffusion extracellular to periplasm, no gene assigned.
- ATP [cytosol] + Cu2+ [periplasm] + H2O [cytosol] → ADP [cytosol] + Cu2+ [cytosol] + H+ [cytosol] + phosphate [cytosol]. Copper transport via ABC system, periplasmatic, no gene assigned.
- ATP [cytosol] + Cu2+ [cytosol] + H2O [cytosol] → ADP [cytosol] + Cu2+ [periplasm] + H+ [cytosol] + phosphate [cytosol]. Copper export via ATPase, periplasmatic, no gene assigned.
- L-cysteine [extracellular space] ⇌ L-cysteine [periplasm]. L-cysteine diffusion extracellular to periplasm, no gene assigned.
- L-cysteine [periplasm] + H+ [periplasm] ⇌ L-cysteine [cytosol] + H+ [cytosol]. L-cysteine reversible transport via proton symport, periplasmatic, no gene assigned.
- Cytidine [extracellular space] ⇌ Cytidine [periplasm]. Cytidine diffusion extracellular to periplasm, no gene assigned.
- Cytidine [periplasm] + H+ [periplasm] ⇌ Cytidine [cytosol] + H+ [cytosol]. Cytidine Transport in via Proton Symport, Reversible, periplasmatic, no gene assigned.
- 2-deoxyadenosine [extracellular space] ⇌ 2-deoxyadenosine [periplasm]. 2-deoxyadenosine diffusion extracellular to periplasm, no gene assigned.
- 2-deoxyadenosine [periplasm] + H+ [periplasm] ⇌ 2-deoxyadenosine [cytosol] + H+ [cytosol]. deoxyadenosine transport in via proton symport reversible, periplasmatic, no gene assigned.
- deoxycholic acid [cytosol] + H+ [cytosol] ⇌ deoxycholic acid [periplasm] + H+ [periplasm]. Deoxycholate exporter, periplasmatic, no gene assigned.
- deoxycholic acid [extracellular space] ⇌ deoxycholic acid [periplasm]. deoxycholic acid diffusion extracellular to periplasm, no gene assigned.
- Deoxycytidine [extracellular space] ⇌ Deoxycytidine [periplasm]. Deoxycytidine diffusion extracellular to periplasm, no gene assigned.
- Deoxycytidine [periplasm] + H+ [periplasm] ⇌ Deoxycytidine [cytosol] + H+ [cytosol]. deoxycytidine transport in via proton symport reversible, periplasmatic, no gene assigned.
- Dextrin [extracellular space] ⇌ Dextrin [periplasm]. Dextrin diffusion extracellular to periplasm, no gene assigned.
- ATP [cytosol] + Dextrin [periplasm] + H2O [cytosol] → ADP [cytosol] + Dextrin [cytosol] + H+ [cytosol] + phosphate [cytosol]. Dextrin uptake via ABC transporter, periplasmatic, no gene assigned.
- Deoxyguanosine [extracellular space] ⇌ Deoxyguanosine [periplasm]. Deoxyguanosine diffusion extracellular to periplasm, no gene assigned.
- Deoxyguanosine [periplasm] + H+ [periplasm] → Deoxyguanosine [cytosol] + H+ [cytosol]. deoxyguanosine transport in via proton symport, periplasmatic, no gene assigned.
- Deoxyinosine [extracellular space] ⇌ Deoxyinosine [periplasm]. Deoxyinosine diffusion extracellular to periplasm, no gene assigned.
- Deoxyinosine [periplasm] + H+ [periplasm] → Deoxyinosine [cytosol] + H+ [cytosol]. deoxyinosine transport in via proton symport, periplasmatic, no gene assigned.
- Dimethylamine [extracellular space] ⇌ Dimethylamine [periplasm]. Dimethylamine diffusion extracellular to periplasm, no gene assigned.
- Dimethylamine [periplasm] + H+ [periplasm] ⇌ Dimethylamine [cytosol] + H+ [cytosol]. Dimethylamine transport via proton symport, reversible, periplasmatic, no gene assigned.
- Deoxyuridine [extracellular space] ⇌ Deoxyuridine [periplasm]. Deoxyuridine diffusion extracellular to periplasm, no gene assigned.
- Deoxyuridine [periplasm] + H+ [periplasm] → Deoxyuridine [cytosol] + H+ [cytosol]. deoxyuridine transport in via proton symport, periplasmatic, no gene assigned.
- Fe2+ [extracellular space] ⇌ Fe2+ [periplasm]. Fe2+ diffusion extracellular to periplasm, no gene assigned.
- ATP [cytosol] + Fe2+ [periplasm] + H2O [cytosol] → ADP [cytosol] + Fe2+ [cytosol] + H+ [cytosol] + phosphate [cytosol]. iron (II) transport via ABC system, periplasmatic, no gene assigned.
- Fe3+ [extracellular space] ⇌ Fe3+ [periplasm]. Fe3+ diffusion extracellular to periplasm, no gene assigned.
- ATP [cytosol] + Fe3+ [periplasm] + H2O [cytosol] → ADP [cytosol] + Fe3+ [cytosol] + H+ [cytosol] + phosphate [cytosol]. iron (III) transport via ABC system, periplasmatic (EC 3.6.3.30), no gene assigned.
- Formate [extracellular space] ⇌ Formate [periplasm]. Formate diffusion extracellular to periplasm, no gene assigned.
- Formate [periplasm] ⇌ Formate [cytosol]. formate transport via diffusion, periplasmatic, no gene assigned.
- D-Fructose [extracellular space] ⇌ D-Fructose [periplasm]. D-Fructose diffusion extracellular to periplasm, no gene assigned.
- D-Fructose [periplasm] + H+ [periplasm] ⇌ D-Fructose [cytosol] + H+ [cytosol]. D-fructose transport in via proton symport reversible, periplasmatic, no gene assigned.
- Fumarate [extracellular space] ⇌ Fumarate [periplasm]. Fumarate diffusion extracellular to periplasm, no gene assigned.
- Fumarate [periplasm] + H+ [periplasm] → Fumarate [cytosol] + H+ [cytosol]. fumarate irreversible transport via symport, periplasmatic, no gene assigned.
- D-Galacturonate [cytosol] + H+ [cytosol] ⇌ D-Galacturonate [periplasm] + H+ [periplasm]. galacturonate transport in via proton symport, periplasmatic, no gene assigned.
- D-Galacturonate [extracellular space] ⇌ D-Galacturonate [periplasm]. D-Galacturonate diffusion extracellular to periplasm, no gene assigned.
- D-Galactose [extracellular space] ⇌ D-Galactose [periplasm]. D-Galactose diffusion extracellular to periplasm, no gene assigned.
- ATP [cytosol] + D-Galactose [periplasm] + H2O [cytosol] → ADP [cytosol] + D-Galactose [cytosol] + H+ [cytosol] + phosphate [cytosol]. D-galactose transport via ABC system, periplasmatic (EC 3.6.3.17), no gene assigned.
- D-Galactose [periplasm] + 2 H+ [periplasm] ⇌ D-Galactose [cytosol] + 2 H+ [cytosol]. D-Galactose Transport via Proton Symport, periplasmatic, no gene assigned.
- D-Glucosamine [extracellular space] ⇌ D-Glucosamine [periplasm]. D-Glucosamine diffusion extracellular to periplasm, no gene assigned.
- D-Glucosamine [periplasm] + H+ [periplasm] ⇌ D-Glucosamine [cytosol] + H+ [cytosol]. glucosamine transport (proton symport), periplasmatic, no gene assigned.
- gamma-butyrobetaine [extracellular space] ⇌ gamma-butyrobetaine [periplasm]. gamma-butyrobetaine diffusion extracellular to periplasm, no gene assigned.
- ATP [cytosol] + gamma-butyrobetaine [periplasm] + H2O [cytosol] → ADP [cytosol] + gamma-butyrobetaine [cytosol] + H+ [cytosol] + phosphate [cytosol]. gbbtn[c] ABC transport, periplasmatic, no gene assigned.
- glycolaldehyde [extracellular space] ⇌ glycolaldehyde [periplasm]. glycolaldehyde diffusion extracellular to periplasm, no gene assigned.
- glycolaldehyde [periplasm] ⇌ glycolaldehyde [cytosol]. Glycoaldehydye reversible transport, periplasmatic, no gene assigned.
- D-glucuronate [extracellular space] ⇌ D-glucuronate [periplasm]. D-glucuronate diffusion extracellular to periplasm, no gene assigned.
- D-glucuronate [periplasm] + H+ [periplasm] ⇌ D-glucuronate [cytosol] + H+ [cytosol]. glucuronate transport in via proton symport, periplasmatic, no gene assigned.
- D-glucose [extracellular space] ⇌ D-glucose [periplasm]. D-glucose diffusion extracellular to periplasm, no gene assigned.
- ATP [cytosol] + D-glucose [periplasm] + H2O [cytosol] → ADP [cytosol] + D-glucose [cytosol] + H+ [cytosol] + phosphate [cytosol]. D-glucose transport via ABC system, periplasmatic (EC 3.6.3.17), no gene assigned.
- L-glutamate [extracellular space] ⇌ L-glutamate [periplasm]. L-glutamate diffusion extracellular to periplasm, no gene assigned.
- L-glutamate [periplasm] + H+ [periplasm] ⇌ L-glutamate [cytosol] + H+ [cytosol]. L-glutamate transport via proton symport, reversible, periplasmatic, no gene assigned.
- glycine betaine [extracellular space] ⇌ glycine betaine [periplasm]. glycine betaine diffusion extracellular to periplasm, no gene assigned.
- ATP [cytosol] + glycine betaine [periplasm] + H2O [cytosol] → ADP [cytosol] + glycine betaine [cytosol] + H+ [cytosol] + phosphate [cytosol]. Glycine betaine transport via ABC system, periplasmatic, no gene assigned.
- Glycerol [extracellular space] ⇌ Glycerol [periplasm]. Glycerol diffusion extracellular to periplasm, no gene assigned.
- Glycerol [cytosol] ⇌ Glycerol [periplasm]. Glycerol Transport via Channel, periplasmatic, no gene assigned.
- glycogen, structure 2 (glycogenin-1,6-{7[1,4-Glc], 4[1,4-Glc]}) [extracellular space] ⇌ glycogen, structure 2 (glycogenin-1,6-{7[1,4-Glc], 4[1,4-Glc]}) [periplasm]. glycogen, structure 2 (glycogenin-1,6-{7[1,4-Glc], 4[1,4-Glc]}) diffusion extracellular to periplasm, no gene assigned.
- glycogen, structure 4 (glycogenin-1,6-{2[1,4-Glc], [1,4-Glc]}) [extracellular space] ⇌ glycogen, structure 4 (glycogenin-1,6-{2[1,4-Glc], [1,4-Glc]}) [periplasm]. glycogen, structure 4 (glycogenin-1,6-{2[1,4-Glc], [1,4-Glc]}) diffusion extracellular to periplasm, no gene assigned.
- glycogen, structure 5 (glycogenin-2[1,4-Glc]) [extracellular space] ⇌ glycogen, structure 5 (glycogenin-2[1,4-Glc]) [periplasm]. glycogen, structure 5 (glycogenin-2[1,4-Glc]) diffusion extracellular to periplasm, no gene assigned.
- Guanosine [extracellular space] ⇌ Guanosine [periplasm]. Guanosine diffusion extracellular to periplasm, no gene assigned.
- Guanosine [periplasm] + H+ [periplasm] ⇌ Guanosine [cytosol] + H+ [cytosol]. Guanosine Transport in via Proton Symport Reversible, periplasmatic, no gene assigned.
- Oxidized glutathione [extracellular space] ⇌ Oxidized glutathione [periplasm]. Oxidized glutathione diffusion extracellular to periplasm, no gene assigned.